# Ascorbate and aldarate metabolism - Pseudorhizobium banfieldiae
KEGG pathway rht00053
Organism: Pseudorhizobium banfieldiae (Prokaryotes > Bacteria > Alphaproteobacteria > Pseudorhizobium)
Genes are placed on KEGG's reference pathway by orthology. The organism may not use every step.
Class: Metabolism > Carbohydrate metabolism

[Reactions]
UDP-glucose => UDP-glucuronate. UDP-glucose + H2O + 2 NAD+ <=> UDP-glucuronate + 2 NADH + 2 H+ (R00286, EC 1.1.1.22). Catalysed by UDPglucose 6-dehydrogenase: rkpK (NT26_0732).
L-Gulonate <=> L-Gulono-1,4-lactone. L-Gulono-1,4-lactone + H2O <=> L-Gulonate (R02933, EC 3.1.1.17). Catalysed by gluconolactonase: NT26_3230.
D-Glucuronolactone <=> D-Glucarate. D-Glucuronolactone + NAD+ + 2 H2O <=> D-Glucarate + NADH + H+ (R02957, EC 1.2.1.3). Catalysed by aldehyde dehydrogenase (NAD+): alkH (NT26_1664), betB (NT26_2456), NT26_2571.
2,5-Dioxopentanoate <=> 2-Oxoglutarate. 2,5-Dioxopentanoate + NADP+ + H2O <=> 2-Oxoglutarate + NADPH + H+ (R00264, EC 1.2.1.3). Catalysed by aldehyde dehydrogenase (NAD+): alkH, betB, NT26_2571.
